Pentose phosphate pathway - Pseudomonas fuscovaginae
KEGG pathway pfuv00030
Organism: Pseudomonas fuscovaginae (Prokaryotes > Bacteria > other Gammaproteobacteria > Pseudomonas)
Projected from a reference pathway through KEGG orthologs, so not all of it need apply to this organism.
Only part of this genome's gene assignments is listed here.
Class: Metabolism > Carbohydrate metabolism

The pentose phosphate pathway is a process of glucose turnover that produces NADPH as reducing equivalents and pentoses as essential parts of nucleotides. There are two different phases in the pathway. One is irreversible oxidative phase in which glucose-6P is converted to ribulose-5P by oxidative decarboxylation, and NADPH is generated. The other is reversible non-oxidative phase in which phosphorylated sugars are interconverted to generate xylulose-5P, ribulose-5P, and ribose-5P. Phosphoribosyl pyrophosphate (PRPP) formed from ribose-5P is an activated compound used in the biosynthesis of histidine and purine/pyrimidine nucleotides. This pathway map also shows the Entner-Doudoroff pathway where 6-P-gluconate is dehydrated and then cleaved into pyruvate and glyceraldehyde-3P.

## Pentose phosphate pathway (Pentose phosphate cycle) (module M00004, complete in this genome)
1) beta-D-Glucose 6-phosphate => D-Glucono-1,5-lactone 6-phosphate. beta-D-Glucose 6-phosphate + NADP+ <=> D-Glucono-1,5-lactone 6-phosphate + NADPH + H+ (R02736, EC 1.1.1.363, 1.1.1.49). Catalysed by glucose-6-phosphate 1-dehydrogenase: zwf (NLK61_03860), zwf (NLK61_19760). Alternatively: beta-D-Glucose 6-phosphate + NAD+ <=> D-Glucono-1,5-lactone 6-phosphate + NADH + H+ (R10907, EC 1.1.1.363). Catalysed by glucose-6-phosphate 1-dehydrogenase: zwf.
2) D-Glucono-1,5-lactone 6-phosphate => 6-Phospho-D-gluconate. D-Glucono-1,5-lactone 6-phosphate + H2O <=> 6-Phospho-D-gluconate (R02035, EC 3.1.1.31). Catalysed by 6-phosphogluconolactonase: pgl (NLK61_19765).
3) 6-Phospho-D-gluconate => D-Ribulose 5-phosphate. 6-Phospho-D-gluconate + NADP+ <=> D-Ribulose 5-phosphate + CO2 + NADPH + H+ (R01528, EC 1.1.1.44). Catalysed by 6-phosphogluconate dehydrogenase: gnd (NLK61_03865). Alternatively: 6-Phospho-D-gluconate + NAD+ <=> D-Ribulose 5-phosphate + CO2 + NADH + H+ (R10221, EC 1.1.1.343). Catalysed by 6-phosphogluconate dehydrogenase: gnd.
4) D-Ribulose 5-phosphate <=> D-Xylulose 5-phosphate (R01529, EC 5.1.3.1). Catalysed by ribulose-phosphate 3-epimerase: rpe (NLK61_16535).
5) From the product of step 3: D-Ribulose 5-phosphate <=> D-Ribose 5-phosphate. D-Ribose 5-phosphate <=> D-Ribulose 5-phosphate (R01056, EC 5.3.1.6). Catalysed by ribose 5-phosphate isomerase A: rpiA (NLK61_15150).
6) D-Ribose 5-phosphate + D-Xylulose 5-phosphate <=> Sedoheptulose 7-phosphate + D-Glyceraldehyde 3-phosphate. Sedoheptulose 7-phosphate + D-Glyceraldehyde 3-phosphate <=> D-Ribose 5-phosphate + D-Xylulose 5-phosphate (R01641, EC 2.2.1.1). Catalysed by transketolase: NLK61_25535.
7) Sedoheptulose 7-phosphate + D-Glyceraldehyde 3-phosphate <=> D-Erythrose 4-phosphate + D-Fructose 6-phosphate (R08575, EC 2.2.1.2). Catalysed by transaldolase: tal (NLK61_01735).
8) D-Erythrose 4-phosphate + D-Xylulose 5-phosphate <=> D-Fructose 6-phosphate + D-Glyceraldehyde 3-phosphate. D-Fructose 6-phosphate + D-Glyceraldehyde 3-phosphate <=> D-Erythrose 4-phosphate + D-Xylulose 5-phosphate (R01067, EC 2.2.1.1). Catalysed by transketolase: NLK61_25535.
9) D-Fructose 6-phosphate <=> alpha-D-Glucose 6-phosphate. alpha-D-Glucose 6-phosphate <=> D-Fructose 6-phosphate (R13199, EC 5.3.1.9). Catalysed by glucose-6-phosphate isomerase: pgi (NLK61_17570).
10) alpha-D-Glucose 6-phosphate <=> beta-D-Glucose 6-phosphate (R02739, EC 5.3.1.9). Catalysed by glucose-6-phosphate isomerase: pgi.

## Further reactions
* D-Fructose 1,6-bisphosphate <=> D-Glyceraldehyde 3-phosphate. D-Fructose 1,6-bisphosphate <=> Glycerone phosphate + D-Glyceraldehyde 3-phosphate (R01068, EC 4.1.2.13). Catalysed by fructose-bisphosphate aldolase, class II: fba (NLK61_15735).
* 6-Phospho-D-gluconate => 2-Dehydro-3-deoxy-6-phospho-D-gluconate. 6-Phospho-D-gluconate <=> 2-Dehydro-3-deoxy-6-phospho-D-gluconate + H2O (R02036, EC 4.2.1.12). Catalysed by phosphogluconate dehydratase: edd (NLK61_19695).
* D-Glyceraldehyde 3-phosphate => 3-Phospho-D-glycerate. D-Glyceraldehyde 3-phosphate + NADP+ + H2O <=> 3-Phospho-D-glycerate + NADPH + H+ (R01058, EC 1.2.1.9). Catalysed by glyceraldehyde-3-phosphate dehydrogenase (NADP+): NLK61_25925.
* alpha-D-Glucose 6-phosphate <=> beta-D-Fructose 6-phosphate (R02740, EC 5.3.1.9). Catalysed by glucose-6-phosphate isomerase: pgi.
* D-Gluconic acid => 6-Phospho-D-gluconate. ATP + D-Gluconic acid <=> ADP + 6-Phospho-D-gluconate (R01737, EC 2.7.1.12). Catalysed by gluconokinase: NLK61_19860.
* D-Ribose <=> D-Ribose 5-phosphate. ATP + D-Ribose <=> ADP + D-Ribose 5-phosphate (R01051, EC 2.7.1.15). Catalysed by ribokinase: rbsK (NLK61_03130).
* alpha-D-Ribose 1-phosphate <=> D-Ribose 5-phosphate (R01057, EC 5.4.2.2). Catalysed by phosphoglucomutase: pgm (NLK61_26720); phosphomannomutase / phosphoglucomutase: algC (NLK61_14105).
* 2-Deoxy-D-ribose 5-phosphate <=> D-Glyceraldehyde 3-phosphate. 2-Deoxy-D-ribose 5-phosphate <=> D-Glyceraldehyde 3-phosphate + Acetaldehyde (R01066, EC 4.1.2.4). Catalysed by deoxyribose-phosphate aldolase: deoC (NLK61_17640).
* Deoxyribose <=> 2-Deoxy-D-ribose 5-phosphate. 2-Deoxy-D-ribose 5-phosphate + ADP <=> Deoxyribose + ATP (R02750, EC 2.7.1.15). Catalysed by ribokinase: rbsK.
* D-Ribose 1,5-bisphosphate => 5-Phospho-alpha-D-ribose 1-diphosphate. D-Ribose 1,5-bisphosphate + ATP <=> 5-Phospho-alpha-D-ribose 1-diphosphate + ADP (R06836, EC 2.7.4.23). Catalysed by ribose 1,5-bisphosphokinase: phnN (NLK61_28325).

## Modules complete in this genome
* Pentose phosphate pathway (Pentose phosphate cycle) (M00004)
* Pentose phosphate pathway, oxidative phase, glucose-6P => ribulose-5P (M00006)
* Pentose phosphate pathway, non-oxidative phase, fructose-6P => ribose-5P (M00007)
* Entner-Doudoroff pathway, glucose-6P => glyceraldehyde-3P + pyruvate (M00008)
